Hexose metabolism in Gimesia fumaroli

Class: Carbohydrate metabolism. Proteins placed by automatic annotation (unreviewed entries).

Member: aldose 1-epimerase (EC 5.1.3.3). Genes: mro_1 (Enr17x_10830, A0A518I7K0), mro_2 (Enr17x_40260, A0A518IFV0)
  alpha-D-glucose = beta-D-glucose [RHEA:10264]
